# Arginine biosynthesis - Shewanella alkalitolerans
KEGG pathway shns00220
Organism: Shewanella alkalitolerans (Prokaryotes > Bacteria > other Gammaproteobacteria > Shewanella)
The steps and any description are KEGG's general ones. This genome's genes are matched to them by orthology.
Class: Metabolism > Amino acid metabolism

## Ornithine biosynthesis, glutamate => ornithine (module M00028, complete in this genome)
1. L-Glutamate => N-Acetyl-L-glutamate. Acetyl-CoA + L-Glutamate <=> CoA + N-Acetyl-L-glutamate (R00259, EC 2.3.1.1). Catalysed by amino-acid N-acetyltransferase: argA (K0J45_17850).
2. N-Acetyl-L-glutamate => N-Acetyl-L-glutamate 5-phosphate. ATP + N-Acetyl-L-glutamate <=> ADP + N-Acetyl-L-glutamate 5-phosphate (R02649, EC 2.7.2.8). Catalysed by acetylglutamate kinase: argB (K0J45_01075).
3. N-Acetyl-L-glutamate 5-phosphate => N-Acetyl-L-glutamate 5-semialdehyde. N-Acetyl-L-glutamate 5-semialdehyde + Orthophosphate + NADP+ <=> N-Acetyl-L-glutamate 5-phosphate + NADPH + H+ (R03443, EC 1.2.1.38). Catalysed by N-acetyl-gamma-glutamyl-phosphate reductase: argC (K0J45_01070).
4. N-Acetyl-L-glutamate 5-semialdehyde => N-Acetylornithine. N-Acetylornithine + 2-Oxoglutarate <=> N-Acetyl-L-glutamate 5-semialdehyde + L-Glutamate (R02283, EC 2.6.1.11). Catalysed by acetylornithine/N-succinyldiaminopimelate aminotransferase: K0J45_02960.
5. N-Acetylornithine => L-Ornithine. N-Acetylornithine + H2O <=> Acetate + L-Ornithine (R00669, EC 3.5.1.16). Catalysed by acetylornithine deacetylase: argE (K0J45_01065).

## Arginine biosynthesis, ornithine => arginine (module M00844, complete in this genome)
1. Carbamoyl phosphate + L-Ornithine => L-Citrulline. Carbamoyl phosphate + L-Ornithine <=> Orthophosphate + L-Citrulline (R01398, EC 2.1.3.3). Catalysed by ornithine carbamoyltransferase: K0J45_01080.
2. L-Citrulline + L-Aspartate => N-(L-Arginino)succinate. ATP + L-Citrulline + L-Aspartate <=> AMP + Diphosphate + N-(L-Arginino)succinate (R01954, EC 6.3.4.5). Catalysed by argininosuccinate synthase: K0J45_01085.
3. N-(L-Arginino)succinate => L-Arginine + Fumarate. N-(L-Arginino)succinate <=> Fumarate + L-Arginine (R01086, EC 4.3.2.1). Catalysed by argininosuccinate lyase: argH (K0J45_01090).

## Ornithine-ammonia cycle (module M00978, partly present)
1. Ammonia => L-Glutamine. ATP + L-Glutamate + Ammonia <=> ADP + Orthophosphate + L-Glutamine (R00253, EC 6.3.1.2). Catalysed by glutamine synthetase: K0J45_04925, glnA (K0J45_18240).
2. L-Glutamine => Carbamoyl phosphate. 2 ATP + L-Glutamine + HCO3- + H2O <=> 2 ADP + Orthophosphate + L-Glutamate + Carbamoyl phosphate (R00575, EC 6.3.5.5). Catalysed by carbamoyl-phosphate synthase large subunit: carB (K0J45_14575); carbamoyl-phosphate synthase small subunit: carA (K0J45_14580).
3. Carbamoyl phosphate => L-Citrulline. Reaction R01398 (K0J45_01080), as in step 1 of module M00844.
4. L-Citrulline => N-(L-Arginino)succinate. Reaction R01954 (K0J45_01085), as in step 2 of module M00844.
5. N-(L-Arginino)succinate => L-Arginine. Reaction R01086 (argH), as in step 3 of module M00844.
6. L-Arginine => CO2 + Ammonia. Reaction R13308. No gene is listed for this step.

## Further reactions
- N-Acetyl-L-citrulline => L-Citrulline. N-Acetyl-L-citrulline + H2O <=> Acetate + L-Citrulline (R09107, EC 3.5.1.16). Catalysed by acetylornithine deacetylase: argE.
- L-Glutamate <=> Ammonia. L-Glutamate + NAD+ + H2O <=> 2-Oxoglutarate + Ammonia + NADH + H+ (R00243, EC 1.4.1.2). Catalysed by glutamate dehydrogenase: K0J45_09130.
- L-Glutamine => Ammonia. L-Glutamine + H2O <=> L-Glutamate + Ammonia (R00256, EC 3.5.1.2, 6.3.5.5). Catalysed by glutaminase: glsB (K0J45_05640); carbamoyl-phosphate synthase large subunit: carB; carbamoyl-phosphate synthase small subunit: carA.
- 2-Oxoglutarate => L-Glutamate. L-Alanine + 2-Oxoglutarate <=> Pyruvate + L-Glutamate (R00258, EC 2.6.1.2). Catalysed by alanine-synthesizing transaminase: K0J45_09780.
- 2-Oxoglutarate => L-Glutamate. L-Aspartate + 2-Oxoglutarate <=> Oxaloacetate + L-Glutamate (R00355, EC 2.6.1.1). Catalysed by aspartate aminotransferase: K0J45_09970.

## Compounds on the reference map, across all species
CO2; Ammonia; L-Glutamate; 2-Oxoglutarate; L-Aspartate; L-Arginine; L-Glutamine; L-Ornithine; Urea; Fumarate; Carbamoyl phosphate; L-Citrulline; N-Acetylornithine; N-Acetyl-L-glutamate; Urea-1-carboxylate; N-Acetyl-L-glutamate 5-semialdehyde; N-(L-Arginino)succinate; N-Acetyl-L-glutamate 5-phosphate; N-Acetyl-L-citrulline; LysW-L-glutamate; LysW-L-glutamyl 5-phosphate; LysW-L-glutamate 5-semialdehyde; LysW-L-ornithine

## Modules complete in this genome
- Ornithine biosynthesis, glutamate => ornithine (M00028)
- Arginine biosynthesis, ornithine => arginine (M00844)

## Related pathways
- Citrate cycle (TCA cycle); Pyrimidine metabolism; Alanine, aspartate and glutamate metabolism; Arginine and proline metabolism; D-Amino acid metabolism; Nitrogen metabolism
